L-isoleucine biosynthesis in Deferribacter autotrophicus

Class: Amino-acid biosynthesis. Proteins placed by automatic annotation (unreviewed entries).

Sub-pathway: 2-oxobutanoate from L-threonine
Step 1 of 1: L-serine ammonia-lyase (EC 4.3.1.17). Genes: FHQ18_02605 (A0A5A8F5R4)
  L-serine = pyruvate + NH4(+) [RHEA:19169]

Sub-pathway: 2-oxobutanoate from pyruvate
Step 1 of 3: (R)-citramalate synthase (EC 2.3.3.21). Genes: FHQ18_10360 (A0A5A8F3B5)
  pyruvate + acetyl-CoA + H2O = (3R)-citramalate + CoA + H(+) [RHEA:19045]

Sub-pathway: L-isoleucine from 2-oxobutanoate
Step 1 of 4: acetolactate synthase (EC 2.2.1.6). Genes: ilvB (FHQ18_06295, A0A5A8F1L8), ilvN (FHQ18_06300, A0A5A8F395)
  2 pyruvate + H(+) = (2S)-2-acetolactate + CO2 [RHEA:25249]
Step 2 of 4: ketol-acid reductoisomerase (NADP(+)) (EC 1.1.1.86); ketol-acid reductoisomerase [NAD(P)(+)] (EC 1.1.1.383). Genes: ilvC (FHQ18_06305, A0A5A8F224)
  (2R)-2,3-dihydroxy-3-methylbutanoate + NADP(+) = (2S)-2-acetolactate + NADPH + H(+) [RHEA:22068]
  (2R,3R)-2,3-dihydroxy-3-methylpentanoate + NADP(+) = (S)-2-ethyl-2-hydroxy-3-oxobutanoate + NADPH + H(+) [RHEA:13493]
Step 3 of 4: dihydroxy-acid dehydratase (EC 4.2.1.9). Genes: ilvD (FHQ18_06290, A0A5A8F3P8)
  (2R,3R)-2,3-dihydroxy-3-methylpentanoate = (S)-3-methyl-2-oxopentanoate + H2O [RHEA:27694]
  (2R)-2,3-dihydroxy-3-methylbutanoate = 3-methyl-2-oxobutanoate + H2O [RHEA:24809]
Step 4 of 4: branched-chain-amino-acid transaminase (EC 2.6.1.42). Genes: ilvE (FHQ18_08200, A0A5A8F2M1)
  L-isoleucine + 2-oxoglutarate = (S)-3-methyl-2-oxopentanoate + L-glutamate [RHEA:24801]
  L-leucine + 2-oxoglutarate = 4-methyl-2-oxopentanoate + L-glutamate [RHEA:18321]
  L-valine + 2-oxoglutarate = 3-methyl-2-oxobutanoate + L-glutamate [RHEA:24813]
